Pathway: Methane metabolism - Blattabacterium sp. BPLAN (Periplaneta americana)
KEGG pathway bpi00680
Organism: Blattabacterium sp. BPLAN (Periplaneta americana) (Prokaryotes > Bacteria > Bacteroidota > Blattabacterium)
The steps and any description are KEGG's general ones. This genome's genes are matched to them by orthology.
Class: Metabolism > Energy metabolism

Serine biosynthesis, glycerate-3P => serine (module M00020, partly present)
1) 3-Phospho-D-glycerate => 3-Phosphonooxypyruvate. 3-Phospho-D-glycerate + NAD+ <=> 3-Phosphonooxypyruvate + NADH + H+ (R01513, EC 1.1.1.95). Catalysed by D-3-phosphoglycerate dehydrogenase / 2-oxoglutarate reductase: serA (BPLAN_357).
2) 3-Phosphonooxypyruvate => O-Phospho-L-serine. O-Phospho-L-serine + 2-Oxoglutarate <=> 3-Phosphonooxypyruvate + L-Glutamate (R04173, EC 2.6.1.52). Catalysed by phosphoserine aminotransferase: serC (BPLAN_212).
3) O-Phospho-L-serine => L-Serine. Reaction R00582. No gene is listed for this step.

Formaldehyde assimilation, xylulose monophosphate pathway (module M00344, partly present)
1) Formaldehyde => Glycerone. Reaction R01440. No gene is listed for this step.
2) Glycerone => Glycerone phosphate. Reaction R01011. No gene is listed for this step.
3) Glycerone phosphate <=> D-Fructose 1,6-bisphosphate. D-Fructose 1,6-bisphosphate <=> Glycerone phosphate + D-Glyceraldehyde 3-phosphate (R01068, EC 4.1.2.13). Catalysed by fructose-bisphosphate aldolase, class II: fbaA (BPLAN_163).
4) D-Fructose 1,6-bisphosphate => D-Fructose 6-phosphate. D-Fructose 1,6-bisphosphate + H2O <=> D-Fructose 6-phosphate + Orthophosphate (R00762, EC 3.1.3.11). Catalysed by fructose-1,6-bisphosphatase I: fbp (BPLAN_130).

Further reactions
* 2-Phospho-D-glycerate <=> Phosphoenolpyruvate. 2-Phospho-D-glycerate <=> Phosphoenolpyruvate + H2O (R00658, EC 4.2.1.11). Catalysed by enolase 1/2/3: eno (BPLAN_372).
* Oxaloacetate => (S)-Malate. (S)-Malate + NAD+ <=> Oxaloacetate + NADH + H+ (R00342, EC 1.1.1.37). Catalysed by malate dehydrogenase: mdh (BPLAN_024).
* (2R)-3-Sulfolactate => 3-Sulfopyruvate. (2R)-3-Sulfolactate + NAD+ <=> 3-Sulfopyruvate + NADH + H+ (R07136, EC 1.1.1.37). Catalysed by malate dehydrogenase: mdh.
* 2-Phospho-D-glycerate <=> 3-Phospho-D-glycerate (R01518, EC 5.4.2.12). Catalysed by 2,3-bisphosphoglycerate-independent phosphoglycerate mutase: gpmM (BPLAN_405).
